Organism: Zea mays
Source: MapMan bin assignment (PLAZA 5.0)

Genes assigned to this bin (2):
- LOC606464 (alkaline alpha galactosidase 2)
- Zm00001eb033870

MapMan bin: Carbohydrate metabolism > oligosaccharide metabolism > galactinol-sucrose galactosyltransferase
Identifier: 3.4.5
Parent bin: Carbohydrate metabolism > oligosaccharide metabolism
